EMBL GEMs Enterococcus devriesei DSM 22802: Methionine Metabolism
Organism: Enterococcus devriesei DSM 22802
18 reactions and 12 genes.
The model file names no subsystems; reactions are grouped by the subsystem or pathway that their identifiers have in BiGG, VMH, KEGG or MetaCyc, so a group may be only a fragment of its pathway.

- Acetyl-CoA + L-Homoserine ⇌ CoA + O Acetyl L homoserine in the cytosol. Homoserine O trans acetylase (EC 2.3.1.31), encoded by ACWOEV_RS12020.
- Hydrogen sulfide + O Acetyl L homoserine → Acetate + H+ + L-Homocysteine in the cytosol. O acetylhomoserine  thiol  lyase (EC 2.5.1.49), encoded by ACWOEV_RS02235 or ACWOEV_RS12015.
- L-Cysteine + O Acetyl L homoserine → Acetate + L-Cystathionine + H+ in the cytosol. Metb1 (EC 2.5.1.48), encoded by ACWOEV_RS02235.
- L-Cystathionine + H2O → L-Homocysteine + Ammonium + Pyruvate in the cytosol. Cystathionine b-lyase (EC 4.4.1.8), encoded by ACWOEV_RS10685 or ACWOEV_RS03145 or ACWOEV_RS15900.
- L-Homoserine + Succinyl-CoA → CoA + O-Succinyl-L-homoserine in the cytosol. Homoserine O-succinyltransferase (EC 2.3.1.46), encoded by ACWOEV_RS12020.
- L-Cysteine + O-Succinyl-L-homoserine → L-Cystathionine + H+ + Succinate in the cytosol. O-succinylhomoserine lyase (L-cysteine) (EC 2.5.1.48), encoded by ACWOEV_RS02235.
- Hydrogen sulfide + O-Succinyl-L-homoserine → H+ + L-Homocysteine + Succinate in the cytosol. O-succinylhomoserine lyase (H2S) (EC 2.5.1.48), encoded by ACWOEV_RS02235.
- H2O + O-Succinyl-L-homoserine → 2-Oxobutanoate + H+ + Ammonium + Succinate in the cytosol. O succinylhomoserine lyase  elimination   reversible (EC 4.2.99.9), encoded by ACWOEV_RS02235.
- S-Adenosyl-L-homocysteine + H2O → Adenine + S-Ribosyl-L-homocysteine in the cytosol. S-adenosylhomocysteine nucleosidase (EC 3.2.2.9), encoded by ACWOEV_RS02725.
- S-Ribosyl-L-homocysteine → 4,5-dihydroxy-2,3-pentanedione + L-Homocysteine in the cytosol. S-ribosylhomocysteine cleavage enzyme (EC 4.4.1.21), encoded by ACWOEV_RS03965 or ACWOEV_RS13410.
- 4,5-dihydroxy-2,3-pentanedione → H2O + 4-hydroxy-5-methyl-3(2H)-furanone in the cytosol. 4,5-dihydroxy-2,3-pentanedione cyclization (spontaneous), spontaneous (no gene).
- S-Adenosyl-L-methionine + Cytosine ⇌ S-Adenosyl-L-homocysteine + H+ + 5-Methylcytosine in the cytosol. Cytosine 5 methyltransferase (EC 2.1.1.37), no gene assigned.
- ATP + H2O + L-Methionine → S-Adenosyl-L-methionine + Phosphate + Diphosphate in the cytosol. Methionine adenosyltransferase (EC 2.5.1.6), encoded by metK.
- H2O + L-Methionine → 2-Oxobutanoate + Ammonium + Methanethiol in the cytosol. Methionine g lyase (EC 4.4.1.11), encoded by ACWOEV_RS06270.
- Hydrogen peroxide + L-Methionine → H2O + L-Methionine Sulfoxide in the cytosol. Methionine oxidation (spontaneous), spontaneous (no gene).
- L-Methionine Sulfoxide + Reduced thioredoxin → H2O + L-Methionine + Oxidized thioredoxin in the cytosol. L-methionine-S-oxide reductase (EC 1.8.4.14), encoded by msrB.
- Hydrogen peroxide + L-Methionine → H2O + L-methionine-R-sulfoxide in the cytosol. Methionine oxidation 2 (spontaneous), spontaneous (no gene).
- L-methionine-R-sulfoxide + Reduced thioredoxin → H2O + L-Methionine + Oxidized thioredoxin in the cytosol. L-methionine-R-sulfoxide reductase (EC 1.8.4.14), encoded by msrB.